Nutrient uptake > metal homeostasis > copper
Actinidia chinensis, MapMan bin assignment (PLAZA 5.0)

Identifier: 25.4.3
Parent bin: Nutrient uptake > metal homeostasis
Child terms with annotated genes: Nutrient uptake > metal homeostasis > copper > regulation (5); Nutrient uptake > metal homeostasis > copper > uptake transport (6)

Nutrient uptake > metal homeostasis > copper > regulation (5):
Actinidia02952, Actinidia23444, Actinidia27632, Actinidia38158, Actinidia40205

Nutrient uptake > metal homeostasis > copper > uptake transport (6):
Actinidia23910 Actinidia34436 Actinidia39652 Actinidia29157 Actinidia13812 Actinidia34715
